Pathway: Cobalamin transport and metabolism - Mycolicibacterium neoaurum NRRL B-3805
KEGG pathway myn04980
Organism: Mycolicibacterium neoaurum NRRL B-3805 (Prokaryotes > Bacteria > Actinomycetota > Mycolicibacterium)
Derived from the reference map by orthology, which does not show that the pathway is active here.
Class: Organismal Systems > Digestive system

Interactions and regulation (reference wiring, genes placed by orthology):
Key: -> activation, -| inhibition, => induced expression, =| repressed expression, --- binding, -+- dissociation, ..> indirect effect, -/- lost interaction, ... state change.
MyAD_07070 [MMAB]/MyAD_19790 [MMAB] -> Cob(II)alamin (binding/association)
Cobamide coenzyme -> MyAD_13275 [MUT]/MyAD_13280 [MUT]
Cobamide coenzyme --- MyAD_13285 [MMAA]
MyAD_13285 [MMAA] --- MyAD_13275 [MUT]/MyAD_13280 [MUT]

Genes:
MyAD_07070: Cob(I)yrinic acid a,c-diamide adenosyltransferase [K00798; EC 2.5.1.17]
MyAD_19790: Cob(I)yrinic acid a,c-diamide adenosyltransferase [K00798; EC 2.5.1.17]
MyAD_13285: protein kinase [K07588; EC 3.6.5.-]
MyAD_13275: methylmalonyl-CoA mutase [K01847; EC 5.4.99.2]
MyAD_13280: methylmalonyl-CoA mutase [K01847; EC 5.4.99.2]
MyAD_13880: methionine synthase [K00548; EC 2.1.1.13]
